A KEGG organism pathway
Organism: Bacillus altitudinis (Prokaryotes > Bacteria > Bacilli > Bacillus)
The steps and any description are KEGG's general ones. This genome's genes are matched to them by orthology.

[Reactions]
* 2-Oxo-3-hydroxy-4-phosphobutanoate <=> O-Phospho-4-hydroxy-L-threonine. O-Phospho-4-hydroxy-L-threonine + 2-Oxoglutarate <=> 2-Oxo-3-hydroxy-4-phosphobutanoate + L-Glutamate (R05085, EC 2.6.1.52). Catalysed by phosphoserine aminotransferase: serC (CFN77_05050).
* D-Ribose 5-phosphate + D-Glyceraldehyde 3-phosphate + L-Glutamine => Pyridoxal phosphate. D-Ribose 5-phosphate + D-Glyceraldehyde 3-phosphate + L-Glutamine <=> Pyridoxal phosphate + L-Glutamate + 3 H2O + Orthophosphate (R10089, EC 4.3.3.6). Catalysed by pyridoxal 5'-phosphate synthase pdxS subunit: pdxS (CFN77_00085); pyridoxal 5'-phosphate synthase pdxT subunit: pdxT (CFN77_00090).
* O-Phospho-4-hydroxy-L-threonine => 4-Hydroxy-L-threonine. O-Phospho-4-hydroxy-L-threonine + H2O <=> 4-Hydroxy-L-threonine + Orthophosphate (R05086, EC 4.2.3.1). Catalysed by threonine synthase: CFN77_09385, CFN77_15515.
* Pyridoxal => Pyridoxal phosphate. ATP + Pyridoxal <=> ADP + Pyridoxal phosphate (R00174, EC 2.7.1.35). Catalysed by pyridoxine kinase: CFN77_18205.
* Pyridoxine => Pyridoxine phosphate. ATP + Pyridoxine <=> ADP + Pyridoxine phosphate (R01909, EC 2.7.1.35). Catalysed by pyridoxine kinase: CFN77_18205.
* Pyridoxamine => Pyridoxamine phosphate. ATP + Pyridoxamine <=> ADP + Pyridoxamine phosphate (R02493, EC 2.7.1.35). Catalysed by pyridoxine kinase: CFN77_18205.

Name of this pathway: Vitamin B6 metabolism - Bacillus altitudinis
KEGG pathway balt00750
Class: Metabolism > Metabolism of cofactors and vitamins

[Modules complete in this genome]
* Pyridoxal phosphate biosynthesis, R5P + glyceraldehyde-3P + glutamine => pyridoxal-P (M00916)
